A KEGG organism pathway
Organism: Egibacter rhizosphaerae (Prokaryotes > Bacteria > Actinomycetota > Egibacter)
Projected from a reference pathway through KEGG orthologs, so not all of it need apply to this organism.

[Interactions and regulation (reference wiring, genes placed by orthology)]
* Succinate semialdehyde inhibits ER308_02585 [blcR].

[Genes]
* ER308_14495: hypothetical protein [K10910]
* trpE (ER308_21085): anthranilate synthase component I [K01657; EC 4.1.3.27]
* ER308_10735: aminodeoxychorismate/anthranilate synthase component II [K01658; EC 4.1.3.27]
* ER308_00805: 3-deoxy-7-phosphoheptulonate synthase class II [K01626; EC 2.5.1.54]
* ER308_13910: extracellular solute-binding protein [K02055]
* ER308_13900: ABC transporter permease [K02053]
* ER308_13905: ABC transporter permease [K02054]
* ER308_07915: ABC transporter ATP-binding protein [K02052]
* ER308_18890: ABC transporter substrate-binding protein [K01999]
* ER308_15655: hypothetical protein [K01999]
* ER308_15780: hypothetical protein [K01999]
* ER308_14795: hypothetical protein [K01999]
* ER308_13020: ABC transporter substrate-binding protein [K01999]
* ER308_15915: ABC transporter substrate-binding protein [K01999]
* ER308_09605: hypothetical protein [K01999]
* ER308_21000: amino acid ABC transporter substrate-binding protein [K01999]
* ER308_13035: branched-chain amino acid ABC transporter permease [K01997]
* ER308_18880: branched-chain amino acid ABC transporter permease [K01997]
* ER308_15640: branched-chain amino acid ABC transporter permease [K01997]
* ER308_15795: branched-chain amino acid ABC transporter permease [K01997]
* ER308_20240: branched-chain amino acid ABC transporter permease [K01997]
* ER308_15910: hypothetical protein [K01997]
* ER308_09610: branched-chain amino acid ABC transporter permease [K01997]
* ER308_21020: branched-chain amino acid ABC transporter permease [K01997]
* ER308_09615: branched-chain amino acid ABC transporter permease [K01998]
* ER308_18885: branched-chain amino acid ABC transporter permease [K01998]
* ER308_14800: branched-chain amino acid ABC transporter permease [K01998]
* ER308_15635: branched-chain amino acid ABC transporter permease [K01998]
* ER308_15800: branched-chain amino acid ABC transporter permease [K01998]
* ER308_20235: branched-chain amino acid ABC transporter permease [K01998]
* ER308_15905: branched-chain amino acid ABC transporter permease [K01998]
* ER308_13040: branched-chain amino acid ABC transporter permease [K01998]
* ER308_21015: branched-chain amino acid ABC transporter permease [K01998]
* ER308_09620: ATP-binding cassette domain-containing protein [K01995, K01996]
* ER308_13025: ATP-binding cassette domain-containing protein [K01995]
* ER308_18895: ABC transporter ATP-binding protein [K01995]
* ER308_15650: ABC transporter ATP-binding protein [K01995]
* ER308_15785: ABC transporter ATP-binding protein [K01995]
* ER308_20250: ABC transporter ATP-binding protein [K01995]
* ER308_15900: ABC transporter ATP-binding protein [K01995]
* ER308_21010: ABC transporter ATP-binding protein [K01995]
* ER308_21005: ABC transporter ATP-binding protein [K01996]
* ER308_18900: ABC transporter ATP-binding protein [K01996]
* ER308_15645: ABC transporter ATP-binding protein [K01996]
* ER308_15790: ABC transporter ATP-binding protein [K01996]
* ER308_20255: ABC transporter ATP-binding protein [K01996]
* ER308_15895: ABC transporter ATP-binding protein [K01996]
* ER308_13030: ABC transporter ATP-binding protein [K01996]
* ER308_02585: IclR family transcriptional regulator [K20539]
* ER308_00355: long-chain fatty acid--CoA ligase [K01897; EC 6.2.1.3]
* ER308_10740: hypothetical protein [K01897; EC 6.2.1.3]
* ER308_12615: acyl-CoA synthetase [K01897; EC 6.2.1.3]
* ER308_20245: long-chain fatty acid--CoA ligase [K01897; EC 6.2.1.3]
* ribD (ER308_19570): bifunctional diaminohydroxyphosphoribosylaminopyrimidine deaminase/5-amino-6-(5-phosphoribosylamino)uracil reductase RibD [K11752; EC 3.5.4.26, 1.1.1.193]
* ER308_20750: ABC transporter substrate-binding protein [K15580]
* ER308_20800: ABC transporter substrate-binding protein [K15580]
* ER308_20755: ABC transporter permease [K15581]
* ER308_20760: ABC transporter permease [K15582]
* ER308_20765: ABC transporter ATP-binding protein [K15583]
* ER308_20770: dipeptide ABC transporter ATP-binding protein [K10823]
* ER308_15310: ABC transporter substrate-binding protein [K02035]
* ER308_06085: ABC transporter substrate-binding protein [K02035]
* ER308_10460: hypothetical protein [K02035]
* ER308_15545: ABC transporter substrate-binding protein [K02035]
* ER308_00850: ABC transporter substrate-binding protein [K02035]
* ER308_18285: ABC transporter substrate-binding protein [K02035]
* ER308_19375: hypothetical protein [K02035]
* ER308_10015: ABC transporter substrate-binding protein [K02035]
* ER308_15315: ABC transporter permease [K02033]
* ER308_06080: ABC transporter permease [K02033]
* ER308_10455: ABC transporter permease [K02033]
* ER308_20780: ABC transporter permease [K02033]
* ER308_18260: ABC transporter permease [K02033]
* ER308_19370: ABC transporter permease [K02033]
* ER308_10010: ABC transporter permease [K02033]
* ER308_15320: ABC transporter permease [K02034]
* ER308_06075: ABC transporter permease [K02034]
* ER308_10450: ABC transporter permease [K02034]
* ER308_20785: ABC transporter permease subunit [K02034]
* ER308_15555: ABC transporter permease [K02034]
* ER308_18265: ABC transporter permease [K02034]
* ER308_19365: ABC transporter permease [K02034]
* ER308_10005: ABC transporter permease [K02034]
* ER308_15325: ABC transporter ATP-binding protein [K02031]
* ER308_06070: ABC transporter ATP-binding protein [K02031]
* ER308_10445: ABC transporter ATP-binding protein [K02031]
* ER308_20790: ABC transporter ATP-binding protein [K02031]
* ER308_15560: ABC transporter ATP-binding protein [K02031]
* ER308_18270: ABC transporter ATP-binding protein [K02031]
* ER308_19360: ABC transporter ATP-binding protein [K02031]
* ER308_10000: ABC transporter ATP-binding protein [K02031]
* ER308_06065: ABC transporter ATP-binding protein [K02032]
* ER308_09995: ABC transporter ATP-binding protein [K02032]
* ER308_10830: YidC/Oxa1 family membrane protein insertase [K03217]
* secE (ER308_13285): preprotein translocase subunit SecE [K03073]
* secG (ER308_20805): preprotein translocase subunit SecG [K03075]
* secY (ER308_13455): preprotein translocase subunit SecY [K03076]
* yajC (ER308_19105): preprotein translocase subunit YajC [K03210]
* secA (ER308_06325): preprotein translocase subunit SecA [K03070; EC 7.4.2.8]
* ftsY (ER308_05085): signal recognition particle-docking protein FtsY [K03110]
* ER308_05070: signal recognition particle protein [K03106; EC 3.6.5.4]

[Compounds on the reference map, across all species]
Oxygen; Orthophosphate; Sulfate; Succinate semialdehyde; 4-Aminobutanoate; L-Noradrenaline; L-Adrenaline; L-Fucose; N-Butyryl-L-homoserine lactone; N-(3-Oxooctanoyl)homoserine lactone; N-Heptanoylhomoserine lactone; N-(3-Hydroxy-7-cis-tetradecenoyl)homoserine lactone; 2-Heptyl-3-hydroxy-quinolone; AI-2; 3',5'-Cyclic diGMP; CAI-1; N-Acyl-L-homoserine lactone; cis-11-Methyl-2-dodecenoic acid; 2-Heptyl-4(1H)-quinolone; N-(4-Coumaroyl)-L-homoserine lactone; (4S)-4-Hydroxy-5-phosphooxypentane-2,3-dione; N-(3-Hydroxybutanoyl)-L-homoserine lactone; N-Hexanoyl-L-homoserine lactone; N-(3-Oxohexanoyl)-L-homoserine lactone; N-Octanoyl-L-homoserine lactone; N-3-Hydroxyoctanoyl-L-homoserine lactone; N-3-Oxo-dodecanoyl-L-homoserine lactone; cis-2-Dodecenoic acid; AIP-1; CSP; CSP; Blp; SHP2; SHP3; cCF10; iCF10; cAD1; iAD1; ComX pheromone; PhrA pentapeptide; PhrC pentapeptide; PhrE pentapeptide; PhrF pentapeptide; PhrG pentapeptide; PhrH pentapeptide; PhrK pentapeptide; NprX peptide; PapR peptide; AIP-2; AIP-3; AIP-4; AgrD peptide; AgrD1 peptide; GBAP; R-THMF

This pathway is Quorum sensing - Egibacter rhizosphaerae.
KEGG pathway erz02024
Class: Cellular Processes > Cellular community - prokaryotes

Quorum sensing (QS) is a regulatory system that allows bacteria to share information about cell density and adjust gene expression accordingly. All QS bacteria produce and release chemical signal molecules called autoinducers (AIs) that increase in concentration as a function of cell density. The most commonly studied AIs belong to one of the following three categories: acylated homoserine lactones, also referred to as AI-1, used by Gram-negative bacteria; peptide signals, used by Gram-positive bacteria; and AI-2, used by both Gram-negative and Gram-positive bacteria. QS can be divided into at least 4 steps: production of AIs by the bacterial cell; release of AIs, either actively or passively, into the surrounding environment; recognition of AIs by specific receptors; and leading to changes in gene regulation once they exceed a threshold concentration. The processes controlled by QS include virulence, competence, conjugation, antibiotic production, motility, sporulation, and biofilm formation.

[Related pathways]
* Flagellar assembly
